Phaseic acid biosynthesis

Organism: Oryza officinalis
Source: Plant Reactome R-OOF-1119609; GO: phaseic acid biosynthetic process (GO:0010379)

Inferred computationally, by protein orthology, from the curated rice pathway; names of forms and residue numbers follow that pathway's proteins.

Parent pathway: Secondary metabolism

Steps:

Step 1. (+)-abscisic acid 8'-hydroxylase
Inputs: ABA + NADPH + H+ + O2
Outputs: 8'-hydroxyabscisate + NADP+ + H2O
Location: cytosol
Catalyst: Homologues of cytochrome P450 (LOC_OS02G47470.1), (+)-abscisic acid 8'-hydroxylase activity (EC 1.14.14.137)
Where:
  ABA = (+)-abscisate
  Homologues of cytochrome P450 (LOC_OS02G47470.1) = any of OfLcomp7961_c0_seq2, OfLcomp7961_c0_seq1, OfLcomp7961_c0_seq7, OfLcomp7961_c0_seq8, OfLcomp7961_c0_seq4

Members (5): OfLcomp7961_c0_seq1, OfLcomp7961_c0_seq2, OfLcomp7961_c0_seq4, OfLcomp7961_c0_seq7, OfLcomp7961_c0_seq8